Organism: Arabidopsis thaliana
Source: MapMan bin assignment (MapMan store resource 532)

Reader protein (3):
AT1G29250, AT2G34160, DAN1

Ribonuclease (3):
- AT3G01410 (Polynucleotidyl transferase, ribonuclease H-like superfamily protein)
- AT1G24090 (RNase H family protein)
- AT5G51080 (RNase H family protein)

Type-1A topoisomerase (1):
AT2G32000

Plastidial hybrid helicase (2):
AT2G31150, RHON1

MapMan bin: RNA biosynthesis > RNA polymerase II-dependent transcription > transcription termination > R-loop removal
Identifier: 15.3.6.2
Parent bin: RNA biosynthesis > RNA polymerase II-dependent transcription > transcription termination
Child terms with annotated genes: RNA biosynthesis > RNA polymerase II-dependent transcription > transcription termination > R-loop removal > R-loop reader protein (ALBA1/2) (3); RNA biosynthesis > RNA polymerase II-dependent transcription > transcription termination > R-loop removal > ribonuclease (RNH1) (3); RNA biosynthesis > RNA polymerase II-dependent transcription > transcription termination > R-loop removal > type-1A topoisomerase (TOP3b) (1); RNA biosynthesis > RNA polymerase II-dependent transcription > transcription termination > R-loop removal > plastidial DNA:RNA hybrid helicase (RHON1) (2)
